L-arginine biosynthesis in Galbibacter marinus

Class: Amino-acid biosynthesis. Proteins placed by automatic annotation (unreviewed entries).

Sub-pathway: N(2)-acetyl-L-ornithine from L-glutamate
Step 2 of 4: acetylglutamate kinase (EC 2.7.2.8). Genes: argB (I215_10720, K2PT96)
  N-acetyl-L-glutamate + ATP = N-acetyl-L-glutamyl 5-phosphate + ADP [RHEA:14629]
Step 3 of 4: N-acetyl-gamma-glutamyl-phosphate reductase (EC 1.2.1.38). Genes: argC (I215_10755, K2Q1V5)
  N-acetyl-L-glutamate 5-semialdehyde + phosphate + NADP(+) = N-acetyl-L-glutamyl 5-phosphate + NADPH + H(+) [RHEA:21588]

Sub-pathway: carbamoyl phosphate from bicarbonate
Step 1 of 1: carbamoyl-phosphate synthase (glutamine-hydrolyzing) (EC 6.3.5.5). Genes: carA (I215_12058, K2P089)
  hydrogencarbonate + L-glutamine + 2 ATP + H2O = carbamoyl phosphate + L-glutamate + 2 ADP + phosphate + 2 H(+) [RHEA:18633]
  L-glutamine + H2O = L-glutamate + NH4(+) [RHEA:15889]

Sub-pathway: L-arginine from L-ornithine and carbamoyl phosphate
Step 3 of 3: argininosuccinate lyase (EC 4.3.2.1). Genes: argH (I215_10710, K2QJC6)
  2-(N(omega)-L-arginino)succinate = fumarate + L-arginine [RHEA:24020]

Not placed at a step:
Member: N-succinylornithine carbamoyltransferase (EC 2.1.3.11). Genes: argF' (I215_10725, K2PQI6)
  N(2)-succinyl-L-ornithine + carbamoyl phosphate = N(2)-succinyl-L-citrulline + phosphate + H(+) [RHEA:25884]
Other members. Genes: I215_10760 (K2QJE8)
